Pathway: beta-Alanine metabolism - Oryctolagus cuniculus (rabbit)
KEGG pathway ocu00410
Organism: Oryctolagus cuniculus (rabbit) (Eukaryotes > Animals > Mammals > Lagomorpha)
Derived from the reference map by orthology, which does not show that the pathway is active here.
Class: Metabolism > Metabolism of other amino acids

Pyrimidine degradation, uracil => beta-alanine, thymine => 3-aminoisobutanoate (module M00046, complete in this genome)
1) Uracil <=> 5,6-Dihydrouracil. 5,6-Dihydrouracil + NADP+ <=> Uracil + NADPH + H+ (R00978, EC 1.3.1.2). Catalysed by dihydropyrimidine dehydrogenase (NADP+): DPYD (100356889).
2) 5,6-Dihydrouracil <=> 3-Ureidopropionate. 5,6-Dihydrouracil + H2O <=> 3-Ureidopropionate (R02269, EC 3.5.2.2). Catalysed by dihydropyrimidinase: DPYS (100340480).
3) 3-Ureidopropionate <=> beta-Alanine. 3-Ureidopropionate + H2O <=> beta-Alanine + CO2 + Ammonia (R00905, EC 3.5.1.6). Catalysed by beta-ureidopropionase: UPB1 (100357276).
4) New starting compound: Thymine => (R)-5,6-Dihydrothymine. (R)-5,6-Dihydrothymine + NADP+ <=> Thymine + NADPH + H+ (R01415, EC 1.3.1.2). Catalysed by dihydropyrimidine dehydrogenase (NADP+): DPYD.
5) (R)-5,6-Dihydrothymine => (R)-3-Ureidoisobutyrate. (R)-5,6-Dihydrothymine + H2O <=> (R)-3-Ureidoisobutyrate (R03055, EC 3.5.2.2). Catalysed by dihydropyrimidinase: DPYS.
6) (R)-3-Ureidoisobutyrate => (R)-3-Amino-2-methylpropanoate. (R)-3-Ureidoisobutyrate + H2O <=> (R)-3-Amino-2-methylpropanoate + CO2 + Ammonia (R04666, EC 3.5.1.6). Catalysed by beta-ureidopropionase: UPB1.

Malonate semialdehyde pathway, propanoyl-CoA => acetyl-CoA (module M00013, partly present)
1) Propanoyl-CoA <=> Propenoyl-CoA. Electron-transferring flavoprotein + Propanoyl-CoA <=> Reduced electron-transferring flavoprotein + Propenoyl-CoA (R04432, EC 1.3.8.1). Catalysed by butyryl-CoA dehydrogenase: ACADS (100352290). Alternatively: Propanoyl-CoA + Oxygen <=> Propenoyl-CoA + Hydrogen peroxide (R12356, EC 1.3.3.6). Catalysed by acyl-CoA oxidase: ACOX1 (100338450), ACOX3 (103347455).
2) Propenoyl-CoA <=> 3-Hydroxypropionyl-CoA. 3-Hydroxypropionyl-CoA <=> Propenoyl-CoA + H2O (R03045, EC 4.2.1.17). Catalysed by enoyl-CoA hydratase: ECHS1 (100341040); enoyl-CoA hydratase / 3-hydroxyacyl-CoA dehydrogenase / 3,2-trans-enoyl-CoA isomerase: EHHADH (100346381); enoyl-CoA hydratase / long-chain 3-hydroxyacyl-CoA dehydrogenase: HADHA (100355022).
3) 3-Hydroxypropionyl-CoA <=> 3-Hydroxypropanoate. 3-Hydroxypropanoate + CoA <=> 3-Hydroxypropionyl-CoA + H2O (R03158, EC 3.1.2.4). Catalysed by 3-hydroxyisobutyryl-CoA hydrolase: HIBCH (100342287).
4) 3-Hydroxypropanoate <=> 3-Oxopropanoate. Reaction R01608. No gene is listed for this step.
5) 3-Oxopropanoate => Acetyl-CoA. 3-Oxopropanoate + CoA + NAD+ <=> Acetyl-CoA + CO2 + NADH + H+ (R00705, EC 1.2.1.18, 1.2.1.27). Catalysed by malonate-semialdehyde dehydrogenase (acetylating) / methylmalonate-semialdehyde dehydrogenase: ALDH6A1 (100341559). Alternatively: 3-Oxopropanoate + CoA + NADP+ <=> Acetyl-CoA + CO2 + NADPH + H+ (R00706, EC 1.2.1.18). Catalysed by malonate-semialdehyde dehydrogenase (acetylating) / methylmalonate-semialdehyde dehydrogenase: ALDH6A1.

Further reactions
beta-Alanine <=> 3-Oxopropanoate. beta-Alanine + 2-Oxoglutarate <=> 3-Oxopropanoate + L-Glutamate (R00908, EC 2.6.1.19). Catalysed by 4-aminobutyrate aminotransferase / (S)-3-amino-2-methylpropionate transaminase: ABAT (100357989).
Carnosine => beta-Alanine + L-Histidine. Carnosine + H2O <=> beta-Alanine + L-Histidine (R01166, EC 3.4.13.18, 3.4.13.20). Catalysed by beta-Ala-His dipeptidase: CNDP1 (100345937); cytosolic nonspecific dipeptidase: CNDP2 (100347984).
beta-Alanyl-N(pi)-methyl-L-histidine => beta-Alanine. beta-Alanyl-N(pi)-methyl-L-histidine + H2O <=> beta-Alanine + N(pi)-Methyl-L-histidine (R03288, EC 3.4.13.20). Catalysed by beta-Ala-His dipeptidase: CNDP1.
L-Aspartate => beta-Alanine. L-Aspartate <=> beta-Alanine + CO2 (R00489, EC 4.1.1.11, 4.1.1.15). Catalysed by glutamate decarboxylase: GAD2 (100339011), 100355864, GAD1 (100344727); sulfinoalanine decarboxylase / aspartate 1-decarboxylase: GADL1 (100358180), CSAD (100355612).
Malonyl-CoA => Acetyl-CoA. Malonyl-CoA <=> Acetyl-CoA + CO2 (R00233, EC 4.1.1.9). Catalysed by malonyl-CoA decarboxylase: MLYCD (100338228).
Spermine => Spermidine + 3-Aminopropanal. Spermine + Oxygen + H2O <=> Spermidine + 3-Aminopropanal + Hydrogen peroxide (R09076, EC 1.5.3.16). Catalysed by spermine oxidase: SMOX (100347645).
3-Aminopropanal => beta-Alanine. 3-Aminopropanal + NAD+ + H2O <=> beta-Alanine + NADH + H+ (R00904, EC 1.2.1.3, 1.2.1.5). Catalysed by aldehyde dehydrogenase (NAD+): ALDH3A2 (100338784), ALDH2 (100338523), ALDH1B1 (100349628), ALDH16A1 (100339794); aldehyde dehydrogenase (NAD(P)+): ALDH3B1 (103346087); aldehyde dehydrogenase family 9 member A1: ALDH9A1 (100354540); aldehyde dehydrogenase family 7 member A1: ALDH7A1 (100344302).
4-Aminobutyraldehyde => 4-Aminobutanoate. 4-Aminobutyraldehyde + NAD+ + H2O <=> 4-Aminobutanoate + NADH + H+ (R02549, EC 1.2.1.3). Catalysed by aldehyde dehydrogenase (NAD+): ALDH3A2, ALDH2, ALDH1B1, ALDH16A1; aldehyde dehydrogenase family 9 member A1: ALDH9A1; aldehyde dehydrogenase family 7 member A1: ALDH7A1.
1,3-Diaminopropane => 3-Aminopropanal. 1,3-Diaminopropane + Oxygen + H2O <=> 3-Aminopropanal + Ammonia + Hydrogen peroxide (R03139, EC 1.4.3.21). Catalysed by primary-amine oxidase: 100346229, 100353463.

Compounds on the reference map, across all species
Acetyl-CoA; L-Aspartate; Malonyl-CoA; beta-Alanine; Propanoyl-CoA; Uracil; L-Histidine; 3-Oxopropanoate; Spermidine; 4-Aminobutanoate; Malonate; Carnosine; 5,6-Dihydrouracil; 4-Aminobutyraldehyde; Spermine; Propynoate; Pantothenate; Propenoyl-CoA; 1,3-Diaminopropane; 3-Hydroxypropanoate; N-Acetyl-beta-alanine; beta-Alanyl-N(pi)-methyl-L-histidine; beta-Alanyl-CoA; 3-Ureidopropionate; D-4'-Phosphopantothenate; Quinolinate; beta-Alanyl-L-arginine; beta-Alanyl-L-lysine; 3-Aminopropanal; 3-Hydroxypropionyl-CoA; beta-Nitropropanoate; 3-Aminopropiononitrile

Modules complete in this genome
Pyrimidine degradation, uracil => beta-alanine, thymine => 3-aminoisobutanoate (M00046)

Related pathways
Fatty acid biosynthesis; Pyrimidine metabolism; Alanine, aspartate and glutamate metabolism; Arginine and proline metabolism; Propanoate metabolism; Pantothenate and CoA biosynthesis
